Peptidoglycan biosynthesis in Slackia equolifaciens

Class: Cell wall biogenesis. Proteins placed by automatic annotation (unreviewed entries).

Member: D-alanine--D-alanine ligase (EC 6.3.2.4). Genes: ddl (DMP06_08395, A0A3N0AVY2)
  2 D-alanine + ATP = D-alanyl-D-alanine + ADP + phosphate + H(+) [RHEA:11224]
Member: UDP-N-acetylmuramate dehydrogenase (EC 1.3.1.98). Genes: murB (DMP06_06745, A0A3N0AY76), murB (DMP06_02435, A0A3N0B2Y1)
  UDP-N-acetyl-alpha-D-muramate + NADP(+) = UDP-N-acetyl-3-O-(1-carboxyvinyl)-alpha-D-glucosamine + NADPH + H(+) [RHEA:12248]
Member: glutamate racemase (EC 5.1.1.3). Genes: murI (DMP06_07490, A0A3N0AXZ2)
  L-glutamate = D-glutamate [RHEA:12813]
Member: UDP-N-acetylmuramoyl-L-alanine--D-glutamate ligase (EC 6.3.2.9). Genes: murD (DMP06_02455, A0A3N0B3G4)
  UDP-N-acetyl-alpha-D-muramoyl-L-alanine + D-glutamate + ATP = UDP-N-acetyl-alpha-D-muramoyl-L-alanyl-D-glutamate + ADP + phosphate + H(+) [RHEA:16429]
Member: UDP-N-acetylglucosamine 1-carboxyvinyltransferase (EC 2.5.1.7). Genes: murA (DMP06_06790, A0A3N0AZ37)
  phosphoenolpyruvate + UDP-N-acetyl-alpha-D-glucosamine = UDP-N-acetyl-3-O-(1-carboxyvinyl)-alpha-D-glucosamine + phosphate [RHEA:18681]
Member: UDP-N-acetylmuramate--L-alanine ligase (EC 6.3.2.8). Genes: murC (DMP06_02440, A0A3N0B3B9)
  UDP-N-acetyl-alpha-D-muramate + L-alanine + ATP = UDP-N-acetyl-alpha-D-muramoyl-L-alanine + ADP + phosphate + H(+) [RHEA:23372]
Member: UDP-N-acetylmuramoyl-tripeptide--D-alanyl-D-alanine ligase (EC 6.3.2.10). Genes: murF (DMP06_02465, A0A3N0B2Z7)
  D-alanyl-D-alanine + UDP-N-acetyl-alpha-D-muramoyl-L-alanyl-gamma-D-glutamyl-meso-2,6-diaminopimelate + ATP = UDP-N-acetyl-alpha-D-muramoyl-L-alanyl-gamma-D-glutamyl-meso-2,6-diaminopimeloyl-D-alanyl-D-alanine + ADP + phosphate + H(+) [RHEA:28374]
Member: phospho-N-acetylmuramoyl-pentapeptide-transferase (EC 2.7.8.13). Genes: mraY (DMP06_02460, A0A3N0B2W3)
  UDP-N-acetyl-alpha-D-muramoyl-L-alanyl-gamma-D-glutamyl-meso-2,6-diaminopimeloyl-D-alanyl-D-alanine + di-trans,octa-cis-undecaprenyl phosphate = di-trans,octa-cis-undecaprenyl diphospho-N-acetyl-alpha-D-muramoyl-L-alanyl-D-glutamyl-meso-2,6-diaminopimeloyl-D-alanyl-D-alanine + UMP [RHEA:28386]
Member: undecaprenyldiphospho-muramoylpentapeptide beta-N-acetylglucosaminyltransferase (EC 2.4.1.227). Genes: murG (DMP06_02445, A0A3N0B3Y7)
  di-trans,octa-cis-undecaprenyl diphospho-N-acetyl-alpha-D-muramoyl-L-alanyl-D-glutamyl-meso-2,6-diaminopimeloyl-D-alanyl-D-alanine + UDP-N-acetyl-alpha-D-glucosamine = di-trans,octa-cis-undecaprenyl diphospho-[N-acetyl-alpha-D-glucosaminyl-(1->4)]-N-acetyl-alpha-D-muramoyl-L-alanyl-D-glutamyl-meso-2,6-diaminopimeloyl-D-alanyl-D-alanine + UDP + H(+) [RHEA:31227]
Member: lipid II isoglutaminyl synthase (glutamine-hydrolyzing) (EC 6.3.5.13); glutaminase (EC 3.5.1.2). Genes: gatD (DMP06_07645, A0A3N0AX42)
  beta-D-GlcNAc-(1->4)-Mur2Ac(oyl-L-Ala-gamma-D-Glu-L-Lys-D-Ala-D-Ala)-di-trans,octa-cis-undecaprenyl diphosphate + L-glutamine + ATP + H2O = beta-D-GlcNAc-(1->4)-Mur2Ac(oyl-L-Ala-D-isoglutaminyl-L-Lys-D-Ala-D-Ala)-di-trans,octa-cis-undecaprenyl diphosphate + L-glutamate + ADP + phosphate + H(+) [RHEA:57928]
  L-glutamine + H2O = L-glutamate + NH4(+) [RHEA:15889]
Member: lipid II isoglutaminyl synthase (glutamine-hydrolyzing) (EC 6.3.5.13). Genes: murT (DMP06_07640, A0A3N0AWE8)
  beta-D-GlcNAc-(1->4)-Mur2Ac(oyl-L-Ala-gamma-D-Glu-L-Lys-D-Ala-D-Ala)-di-trans,octa-cis-undecaprenyl diphosphate + L-glutamine + ATP + H2O = beta-D-GlcNAc-(1->4)-Mur2Ac(oyl-L-Ala-D-isoglutaminyl-L-Lys-D-Ala-D-Ala)-di-trans,octa-cis-undecaprenyl diphosphate + L-glutamate + ADP + phosphate + H(+) [RHEA:57928]
  beta-D-GlcNAc-(1->4)-Mur2Ac(oyl-L-Ala-gamma-D-Glu-L-Lys-D-Ala-D-Ala)-di-trans,octa-cis-undecaprenyl diphosphate + ATP = beta-D-GlcNAc-(1->4)-Mur2Ac(oyl-L-Ala-gamma-D-O-P-Glu-L-Lys-D-Ala-D-Ala)-di-trans,octa-cis-undecaprenyl diphosphate + ADP [RHEA:59488]
  beta-D-GlcNAc-(1->4)-Mur2Ac(oyl-L-Ala-gamma-D-O-P-Glu-L-Lys-D-Ala-D-Ala)-di-trans,octa-cis-undecaprenyl diphosphate + NH4(+) = beta-D-GlcNAc-(1->4)-Mur2Ac(oyl-L-Ala-D-isoglutaminyl-L-Lys-D-Ala-D-Ala)-di-trans,octa-cis-undecaprenyl diphosphate + phosphate + H(+) [RHEA:57932]
Other members. Genes: DMP06_08690 (A0A3N0AUI8), DMP06_08225 (A0A3N0AWC5)
